Organism: Desulfoscipio gibsoniae DSM 7213, genome GCF_000233715.2 (Clostridia); 8 of 11 orthologous groups of one pathway present.

- PrsA, Phosphoribosylpyrophosphate synthetase (COG0462; EC 2.7.6.1): DESGI_RS00585 (WP_006523196.1, 314 aa)
- HisG, ATP phosphoribosyltransferase (COG0040; EC 2.4.2.17): DESGI_RS15960 (WP_006523366.1, 291 aa)
- HisI1, Phosphoribosyl-AMP cyclohydrolase (COG0139; EC 3.5.4.19): DESGI_RS11740 (WP_006523117.1, 134 aa)
- HisA, Phosphoribosylformimino-5-aminoimidazole carboxamide ribonucleotide (ProFAR) isomerase (COG0106; EC 5.3.1.16): DESGI_RS11750 (WP_006523119.1, 248 aa)
- HisF, Imidazole glycerol-phosphate, synthase subunit (COG0107; EC 4.3.2.10): DESGI_RS11745 (WP_041284870.1, 252 aa), DESGI_RS22260 (WP_006522248.1, 253 aa)
- HisH, Imidazole glycerol-phosphate synthase, glutamine amidotransferase subunit (COG0118; EC 4.3.2.10): DESGI_RS11755 (WP_006523120.1, 203 aa)
- HisB2, Imidazole glycerol-phosphate dehydratase (COG0131; EC 4.2.1.19): DESGI_RS11760 (WP_006523121.1, 199 aa)
- HIS2, Histidinol phosphatase, PHP family (COG1387; EC 3.1.3.15): DESGI_RS08060 (WP_006522385.1, 573 aa), DESGI_RS17425 (WP_006520381.1, 268 aa), DESGI_RS20295 (WP_006521429.1, 251 aa), DESGI_RS20455 (WP_006521394.1, 268 aa)
Not found in this genome: HisI2 (COG0140), HisB1/GmhB (COG0241), HisD (COG0141)

Pathway or system: Histidine biosynthesis.
